SRR22360831_bin.6 (ParkinsonLab/Chicken_microbiome): L-glutamate degradation II
Organism: Candidatus Gallimonas intestinigallinarum
7 reactions and 2 genes.

1. L-Aspartate:2-oxoglutarate aminotransferase (rxn00260_c0), EC 2.6.1.1
   2-Oxoglutarate + L-Aspartate <=> L-Glutamate + Oxaloacetate  (cytosol)
   Genes: k141_112927_1494_2639 or k141_77009_7938_6916

2. L-Phenylalanine:2-oxoglutarate aminotransferase (rxn00493_c0), EC 2.6.1.1, 2.6.1.57, 2.6.1.27
   2-Oxoglutarate + L-Phenylalanine <=> L-Glutamate + Phenylpyruvate  (cytosol)
   Genes: k141_112927_1494_2639 or k141_77009_7938_6916

3. L-Tyrosine:2-oxoglutarate aminotransferase (rxn00527_c0), EC 2.6.1.1
   2-Oxoglutarate + L-Tyrosine <=> L-Glutamate + p-hydroxyphenylpyruvate  (cytosol)
   Genes: k141_112927_1494_2639 or k141_77009_7938_6916

4. L-Cysteine:2-oxoglutarate aminotransferase (rxn00647_c0), EC 2.6.1.1
   2-Oxoglutarate + L-Cysteine <=> L-Glutamate + Mercaptopyruvate  (cytosol)
   Genes: k141_112927_1494_2639 or k141_77009_7938_6916

5. L-Cysteate:2-oxoglutarate aminotransferase (rxn01757_c0), EC 2.6.1.1
   2-Oxoglutarate + L-Cysteate <=> L-Glutamate + 3-Sulfopyruvate  (cytosol)
   Genes: k141_112927_1494_2639 or k141_77009_7938_6916

6. 3-Sulfino-L-alanine:2-oxoglutarate aminotransferase (rxn01906_c0), EC 2.6.1.1
   2-Oxoglutarate + 3-Sulfinoalanine <=> L-Glutamate + 3-Sulfinopyruvate  (cytosol)
   Genes: k141_112927_1494_2639 or k141_77009_7938_6916

7. L-erythro-4-Hydroxyglutamate:2-oxoglutarate aminotransferase (rxn15507_c0), EC 2.6.1.1
   2-Oxoglutarate + (2S,4R)-2-amino-4-hydroxypentanedioate <=> L-Glutamate + (2R)-2-hydroxy-4-oxopentanedioate  (cytosol)
   Genes: k141_112927_1494_2639 or k141_77009_7938_6916

Genes: k141_112927_1494_2639, k141_77009_7938_6916